Organism: Tripterygium wilfordii
Source: MapMan bin assignment (PLAZA 5.0)

Scaffold component GANP/SAC3 (4):
TWI09G0743, TWI15G0630, TWI38G0573, TWI38G2098

Component PCID2/Thp1 (1):
TWI34G0432

Centrin component (1):
TWI09G1594

Component DSS1/Sem1 (4):
TWI15G0885, TWI60G0590, TWI81G0050, TWI81G1057

MapMan bin: RNA processing > messenger ribonucleoparticle (mRNP) export > TREX-2 mRNP trafficking complex
Identifier: 16.10.2
Parent bin: RNA processing > messenger ribonucleoparticle (mRNP) export
Child terms with annotated genes: RNA processing > messenger ribonucleoparticle (mRNP) export > TREX-2 mRNP trafficking complex > scaffold component GANP/SAC3 (4); RNA processing > messenger ribonucleoparticle (mRNP) export > TREX-2 mRNP trafficking complex > component PCID2/Thp1 (1); RNA processing > messenger ribonucleoparticle (mRNP) export > TREX-2 mRNP trafficking complex > centrin component CEN1/2 (1); RNA processing > messenger ribonucleoparticle (mRNP) export > TREX-2 mRNP trafficking complex > component DSS1/Sem1 (4)
